EMBL GEMs Knoellia subterranea KCTC 19937: Folate Metabolism
Organism: Knoellia subterranea KCTC 19937
16 reactions and 12 genes.
The model file names no subsystems; reactions are grouped by the subsystem or pathway that their identifiers have in BiGG, VMH, KEGG or MetaCyc, so a group may be only a fragment of its pathway.

1. Glycolaldehyde dehydrogenase, EC 1.2.1.21
   Glycolaldehyde + H2O + NAD+ => Glycolate + 2 H+ + NADH  (cytosol)
   Genes: WP_035907540.1

2. 2-amino-4-hydroxy-6-hydroxymethyldihydropteridine diphosphokinase
   ATP + 2 Amino 4 hydroxy 6 hydroxymethyl 7 8 dihydropteridine => AMP + H+ + 2 Amino 4 hydroxy 6 hydroxymethyl 7 8 dihydropteridine diphosphate  (cytosol)
   Genes: WP_035903694.1

3. Dihydropteroate synthase, EC 2.5.1.15
   4-Aminobenzoate + 2 Amino 4 hydroxy 6 hydroxymethyl 7 8 dihydropteridine diphosphate => Dihydropteroate + Diphosphate  (cytosol)
   Genes: WP_035907095.1 or WP_052111971.1

4. Dihydrofolate reductase
   7,8-Dihydrofolate + NADP+ <=> NADPH + Folate  (cytosol)
   Genes: WP_035901818.1

5. Folate reductase, EC 1.5.1.3
   NADPH + Folate => 7,8-Dihydrofolate + NADP+  (cytosol)
   Genes: WP_035901818.1

6. Aminomethyltransferase, EC 2.1.2.10
   5-Formyltetrahydrofolate + H+ => H2O + 5,10-Methenyltetrahydrofolate  (cytosol)
   Genes: WP_035902817.1

7. Methenyltetrahydrofolate cyclohydrolase, EC 3.5.4.9
   H2O + 5,10-Methenyltetrahydrofolate <=> 10-Formyltetrahydrofolate + H+  (cytosol)
   Genes: WP_035906904.1

8. Formyltetrahydrofolate deformylase, EC 3.5.1.10
   10-Formyltetrahydrofolate + H2O => Formate + H+ + 5,6,7,8-Tetrahydrofolate  (cytosol)
   Genes: WP_035902370.1

9. Glycine Cleavage System, EC 2.1.2.10
   Glycine + NAD+ + 5,6,7,8-Tetrahydrofolate => CO2 + 5,10-Methylenetetrahydrofolate + NADH + Ammonium  (cytosol)
   Genes: WP_035903022.1

10. Methylenetetrahydrofolate dehydrogenase (NADP), EC 1.5.1.5
   5,10-Methylenetetrahydrofolate + NADP+ <=> 5,10-Methenyltetrahydrofolate + NADPH  (cytosol)
   Genes: WP_035906904.1

11. Tetrahydrofolate aminomethyltransferase, EC 2.1.2.10
   H2O + 5,10-Methenyltetrahydrofolate => 5-Formyltetrahydrofolate + H+  (cytosol)

12. 5 formethyltetrahydrofolate cyclo ligase, EC 6.3.3.2
   5-Formyltetrahydrofolate + ATP => ADP + 5,10-Methenyltetrahydrofolate + Phosphate  (cytosol)
   Genes: WP_035906786.1

13. Methylenetetrahydrofolate dehydrogenase  NAD, EC 1.5.1.15
   5,10-Methylenetetrahydrofolate + NAD+ => 5,10-Methenyltetrahydrofolate + NADH  (cytosol)
   Genes: WP_035906904.1

14. 5,10-methylenetetrahydrofolate reductase (NADH), EC 1.5.1.20
   2 H+ + 5,10-Methylenetetrahydrofolate + NADH => 5-Methyltetrahydrofolate + NAD+  (cytosol)
   Genes: WP_035902867.1

15. 5,10-methylenetetrahydrofolate reductase (NADH), EC 1.5.1.20
   H+ + 5,10-Methylenetetrahydrofolate + NADH => 5-Methyltetrahydrofolate + NAD+  (cytosol)
   Genes: WP_035902867.1

16. 5 10 methylenetetrahydrofolatereductase  NADPH, EC 1.5.1.20
   2 H+ + 5,10-Methylenetetrahydrofolate + NADPH => 5-Methyltetrahydrofolate + NADP+  (cytosol)
   Genes: WP_035902867.1 or WP_084763891.1

Genes: WP_035901818.1, WP_035907095.1, WP_052111971.1, WP_035902817.1, WP_035906786.1, WP_035902370.1, WP_035907540.1, WP_035903022.1, WP_035903694.1, WP_035906904.1, WP_035902867.1, WP_084763891.1